Methionine Metabolism in Corynebacterium capitovis DSM 44611
Subsystem of EMBL GEMs Corynebacterium capitovis DSM 44611, a genome-scale metabolic model of Corynebacterium capitovis DSM 44611. It holds 13 reactions and 12 genes.
The model file names no subsystems; reactions are grouped by the subsystem or pathway that their identifiers have in BiGG, VMH, KEGG or MetaCyc, so a group may be only a fragment of its pathway.

1. Homoserine O trans acetylase (HSERTA), EC 2.3.1.31
   Acetyl-CoA + L-Homoserine ⇌ CoA + O Acetyl L homoserine  (cytosol)
   Genes: WP_051059710.1

2. O acetylhomoserine  thiol  lyase (AHSERL2), EC 2.5.1.49
   Hydrogen sulfide + O Acetyl L homoserine → Acetate + H+ + L-Homocysteine  (cytosol)

3. Adenosylhomocysteinase (AHCi), EC 3.3.1.1
   S-Adenosyl-L-homocysteine + H2O ⇌ Adenosine + L-Homocysteine  (cytosol)
   Genes: WP_018017661.1

4. Cystathionine beta synthase (CYSTS), EC 4.2.1.22
   L-Homocysteine + L-Serine → L-Cystathionine + H2O  (cytosol)
   Genes: WP_018017771.1

5. Cystathionine b-lyase (CYSTL), EC 4.4.1.8
   L-Cystathionine + H2O → L-Homocysteine + Ammonium + Pyruvate  (cytosol)
   Genes: WP_018016626.1 or WP_026157137.1

6. Homocysteine S-methyltransferase (HCYSMT), EC 2.1.1.10
   S-Adenosyl-L-methionine + L-Homocysteine → S-Adenosyl-L-homocysteine + H+ + L-Methionine  (cytosol)
   Genes: WP_018017412.1

7. Cytosine 5 methyltransferase (CYTOM), EC 2.1.1.37
   S-Adenosyl-L-methionine + Cytosine ⇌ S-Adenosyl-L-homocysteine + H+ + 5-Methylcytosine  (cytosol)

8. Methionine adenosyltransferase (METAT), EC 2.5.1.6
   ATP + H2O + L-Methionine → S-Adenosyl-L-methionine + Phosphate + Diphosphate  (cytosol)
   Genes: WP_018016994.1

9. Methionine oxidation (spontaneous) (METOX1s)
   Hydrogen peroxide + L-Methionine → H2O + L-Methionine Sulfoxide  (cytosol)
   Genes: none (spontaneous)

10. L-methionine-S-oxide reductase (METSOXR1), EC 1.8.4.14
   L-Methionine Sulfoxide + Reduced thioredoxin → H2O + L-Methionine + Oxidized thioredoxin  (cytosol)
   Genes: (WP_018017120.1 and WP_018018313.1) or (WP_018017213.1 and WP_018018313.1)

11. Methionine oxidation 2 (spontaneous) (METOX2s)
   Hydrogen peroxide + L-Methionine → H2O + L-methionine-R-sulfoxide  (cytosol)
   Genes: none (spontaneous)

12. L-methionine-R-sulfoxide reductase (METSOXR2), EC 1.8.4.14
   L-methionine-R-sulfoxide + Reduced thioredoxin → H2O + L-Methionine + Oxidized thioredoxin  (cytosol)
   Genes: WP_018016936.1

13. Methionine synthase (METS), EC 2.1.1.13
   5-Methyltetrahydrofolate + L-Homocysteine → H+ + L-Methionine + 5,6,7,8-Tetrahydrofolate  (cytosol)
   Genes: WP_018016780.1

Genes: WP_018017661.1, WP_018016626.1, WP_026157137.1, WP_018017771.1, WP_018017412.1, WP_051059710.1, WP_018016994.1, WP_018016780.1, WP_018017120.1, WP_018018313.1, WP_018017213.1, WP_018016936.1